AGORA2 Lachnospiraceae nov ERR1204058: Histidine metabolism
Organism: Lachnospiraceae nov ERR1204058
11 reactions and 11 genes.
Reactions are grouped by the subsystem they have in other AGORA2 strains.

- ATP + 5-Phospho-alpha-D-ribose 1-diphosphate => Diphosphate + 1-(5-Phosphoribosyl)-ATP in the cytoplasm. ATP phosphoribosyltransferase (EC 2.4.2.17), encoded by ERR1204058.contigs.RAST.CDS.869 or (unknown gene and ERR1204058.contigs.RAST.CDS.868).
- H2O + 1-(5-Phosphoribosyl)-ATP => H+ + Diphosphate + 1-(5-Phosphoribosyl)-AMP in the cytoplasm. phosphoribosyl-ATP pyrophosphatase (EC 3.6.1.31), encoded by ERR1204058.contigs.RAST.CDS.872 and ERR1204058.contigs.RAST.CDS.872.
- H2O + 1-(5-Phosphoribosyl)-AMP => 1-(5-Phosphoribosyl)-5-[(5-phosphoribosylamino)methylideneamino]imidazole-4-carboxamide in the cytoplasm. phosphoribosyl-AMP cyclohydrolase (EC 3.5.4.19), encoded by ERR1204058.contigs.RAST.CDS.872 and ERR1204058.contigs.RAST.CDS.872.
- 1-(5-Phosphoribosyl)-5-[(5-phosphoribosylamino)methylideneamino]imidazole-4-carboxamide <=> 5-[(5-phospho-1-deoxyribulos-1-ylamino)methylideneamino]-1-(5-phosphoribosyl)imidazole-4-carboxamide in the cytoplasm. 1-(5-phosphoribosyl)-5-[(5-phosphoribosylamino)methylideneamino)imidazole-4-carboxamide isomerase (EC 5.3.1.16), encoded by ERR1204058.contigs.RAST.CDS.3041 or ERR1204058.contigs.RAST.CDS.872.
- L-glutamine + 5-[(5-phospho-1-deoxyribulos-1-ylamino)methylideneamino]-1-(5-phosphoribosyl)imidazole-4-carboxamide => 5-Amino-1-(5-Phospho-D-ribosyl)imidazole-4-carboxamide + D-erythro-1-(Imidazol-4-yl)glycerol 3-phosphate + L-glutamate + H+ in the cytoplasm. Imidazole-glycerol-3-phosphate synthase (EC 2.4.2.-), encoded by ERR1204058.contigs.RAST.CDS.1036 and ERR1204058.contigs.RAST.CDS.1035.
- D-erythro-1-(Imidazol-4-yl)glycerol 3-phosphate => H2O + 3-(Imidazol-4-yl)-2-oxopropyl phosphate in the cytoplasm. imidazoleglycerol-phosphate dehydratase (EC 4.2.1.19), encoded by ERR1204058.contigs.RAST.CDS.871.
- 2-Oxoglutarate + L-Histidinol phosphate <=> L-glutamate + 3-(Imidazol-4-yl)-2-oxopropyl phosphate in the cytoplasm. Histidinol-phosphate aminotransferase (EC 2.6.1.9), encoded by unknown gene and ERR1204058.contigs.RAST.CDS.3576.
- H2O + L-Histidinol phosphate => L-Histidinol + phosphate in the cytoplasm. histidinol-phosphatase (EC 3.1.3.15), encoded by ERR1204058.contigs.RAST.CDS.3871.
- L-Histidinol + NAD+ <=> H+ + L-Histidinal + NADH in the cytoplasm. L-histidinol:NAD+ oxidoreductase, encoded by ERR1204058.contigs.RAST.CDS.870.
- H2O + L-Histidinal + NAD+ => 2 H+ + L-histidine + NADH in the cytoplasm. L-histidinal:NAD+ oxidoreductase, encoded by ERR1204058.contigs.RAST.CDS.870.
- H2O + imidazole-4-acetaldehyde + NAD+ => 2 H+ + imidazol-4-ylacetate + NADH in the cytoplasm. Imidazole Acetaldeyde Dehydrogenase (EC 1.2.1.3), encoded by ERR1204058.contigs.RAST.CDS.2440.

Genes: ERR1204058.contigs.RAST.CDS.869, ERR1204058.contigs.RAST.CDS.868, ERR1204058.contigs.RAST.CDS.870, ERR1204058.contigs.RAST.CDS.3871, ERR1204058.contigs.RAST.CDS.3576, ERR1204058.contigs.RAST.CDS.1036, ERR1204058.contigs.RAST.CDS.1035, ERR1204058.contigs.RAST.CDS.871, ERR1204058.contigs.RAST.CDS.2440, ERR1204058.contigs.RAST.CDS.872, ERR1204058.contigs.RAST.CDS.3041